Organism: Eragrostis curvula
Source: MapMan bin assignment (PLAZA 5.0)

Genes assigned to this bin (1):
- NBP35

MapMan bin: Coenzyme metabolism > iron-sulfur cluster assembly machinery > cytosolic CIA system > assembly phase > scaffold protein (NBP35)
Identifier: 7.11.3.1.2
Parent bin: Coenzyme metabolism > iron-sulfur cluster assembly machinery > cytosolic CIA system > assembly phase
